Organism: Blautia wexlerae. Proteins placed by automatic annotation (unreviewed entries).

Sub-pathway: D-fructose 6-phosphate from N-acetylneuraminate
Step 3 of 5: N-acylglucosamine-6-phosphate 2-epimerase (EC 5.1.3.9). Genes: nanE (BWLFYP14_01350, A0A564WPD3)
  an N-acyl-D-glucosamine 6-phosphate = an N-acyl-D-mannosamine 6-phosphate [RHEA:23932]
Step 5 of 5: glucosamine-6-phosphate deaminase (EC 3.5.99.6). Genes: nagB (BWLFYP14_01352, A0A564WPX9)
  alpha-D-glucosamine 6-phosphate + H2O = beta-D-fructose 6-phosphate + NH4(+) [RHEA:12172]

Pathway: N-acetylneuraminate degradation (amino-sugar metabolism) in Blautia wexlerae.
